UDP-N-acetyl-alpha-D-glucosamine biosynthesis in Micromonospora endophytica

Class: Nucleotide-sugar biosynthesis. Proteins placed by automatic annotation (unreviewed entries).

Sub-pathway: UDP-N-acetyl-alpha-D-glucosamine from N-acetyl-alpha-D-glucosamine 1-phosphate
Step 1 of 1: UDP-N-acetylglucosamine diphosphorylase (EC 2.7.7.23); glucosamine-1-phosphate N-acetyltransferase (EC 2.3.1.157). Genes: glmU (C1I93_21370, A0A2W2D2P1)
  N-acetyl-alpha-D-glucosamine 1-phosphate + UTP + H(+) = UDP-N-acetyl-alpha-D-glucosamine + diphosphate [RHEA:13509]
  alpha-D-glucosamine 1-phosphate + acetyl-CoA = N-acetyl-alpha-D-glucosamine 1-phosphate + CoA + H(+) [RHEA:13725]
